DTDP-L-rhamnose biosynthesis in Actinophytocola algeriensis

Class: Carbohydrate biosynthesis. Proteins placed by automatic annotation (unreviewed entries).

Other members. Genes: FHR82_000122 (A0A7W7VBE7)
